Trehalose degradation in Pantoea conspicua

Class: Glycan degradation. Proteins placed by automatic annotation (unreviewed entries).

Sub-pathway: D-glucose from alpha,alpha-trehalose
Step 1 of 1: alpha,alpha-trehalase (EC 3.2.1.28). Genes: treF (HA41_13770, A0A1X1BU60)
  alpha,alpha-trehalose + H2O = alpha-D-glucose + beta-D-glucose [RHEA:32675]
